1,4-dihydroxy-2-naphthoate biosynthesis in Natronobacterium gregoryi SP2

Class: Quinol/quinone metabolism. Proteins placed by automatic annotation (unreviewed entries).

Sub-pathway: 1,4-dihydroxy-2-naphthoate from chorismate
Step 2 of 7: 2-succinyl-5-enolpyruvyl-6-hydroxy-3-cyclohexene-1-carboxylic-acid synthase (EC 2.2.1.9). Genes: menD (Natgr_0063, L0ADV8)
  isochorismate + 2-oxoglutarate + H(+) = 5-enolpyruvoyl-6-hydroxy-2-succinyl-cyclohex-3-ene-1-carboxylate + CO2 [RHEA:25593]
Step 4 of 7: o-succinylbenzoate synthase (EC 4.2.1.113). Genes: menC (Natgr_0211, L0AE97)
  (1R,6R)-6-hydroxy-2-succinyl-cyclohexa-2,4-diene-1-carboxylate = 2-succinylbenzoate + H2O [RHEA:10196]
Step 6 of 7: 1,4-dihydroxy-2-naphthoyl-CoA synthase (EC 4.1.3.36). Genes: menB (Natgr_0067, L0ABT7)
  2-succinylbenzoyl-CoA + H(+) = 1,4-dihydroxy-2-naphthoyl-CoA + H2O [RHEA:26562]
